A KEGG organism pathway
Organism: Aquirufa nivalisilvae (Prokaryotes > Bacteria > Bacteroidota > Aquirufa)
The steps and any description are KEGG's general ones. This genome's genes are matched to them by orthology.

[Reactions]
- L-Methionine => S-Adenosyl-L-methionine. Orthophosphate + Diphosphate + S-Adenosyl-L-methionine <=> ATP + L-Methionine + H2O (R00177, EC 2.5.1.6). Catalysed by S-adenosylmethionine synthetase: metK (HME7025_01012).
- cis-beta-D-Glucosyl-2-hydroxycinnamate => cis-2-Hydroxycinnamate. cis-beta-D-Glucosyl-2-hydroxycinnamate + H2O <=> cis-2-Hydroxycinnamate + D-Glucose (R04998, EC 3.2.1.21). Catalysed by beta-glucosidase: HME7025_02642.

The pathway described above: Biosynthesis of various plant secondary metabolites - Aquirufa nivalisilvae
KEGG pathway psez00999
Class: Metabolism > Biosynthesis of other secondary metabolites
